EMBL GEMs Actinoalloteichus hoggarensis DSM 45943: Reactions with no subsystem
Organism: Actinoalloteichus hoggarensis DSM 45943
18 reactions and 11 genes.

- Arsenate + Reduced thioredoxin => Arsenite + H2O + Oxidized thioredoxin in the cytosol. Arsenate reductase (thioredoxin) (EC 1.20.4.4), encoded by WP_093944545.1.
- L-Homocysteine + L-Serine => H2O + L Cystathionine in the cytosol. Cystathionine b synthase, no gene assigned.
- H2O + L Cystathionine => 2-Oxobutanoate + L-Cysteine + Ammonium in the cytosol. Cystathionine g lyase, encoded by WP_093944757.1.
- L-Cysteine + H+ + Nicotinamide adenine dinucleotide phosphate - reduced => L-Alanine + Hydrogen sulfide + Nicotinamide adenine dinucleotide phosphate in the cytosol. Cysteine lyase (nadph), encoded by WP_093944339.1.
- 0.000215957 10-Formyltetrahydrofolate + 0.497466 L-Alanine + 0.000215957 S-Adenosyl-L-methionine + 0.286451 L-Arginine + 0.233442 L-Asparagine + 0.233442 L-Aspartate + 52.4155 ATP + 0.00504062 Calcium + 0.00504062 Chloride + 0.000557809 Coenzyme A + 9.68419e-05 Co2+ + 0.129292 CTP + 0.000686609 Cu2+ + 0.0886878 L-Cysteine + 0.0253397 DATP + 0.0261638 DCTP + 0.0261638 DGTP + 0.0253397 DTTP + 0.000215957 Flavin adenine dinucleotide oxidized + 0.00650293 Fe2+ + 0.00756142 Fe3+ + 0.254849 L-Glutamine + 0.254849 L-Glutamate + 0.59329 Glycine + 0.208303 GTP + 47.0666 H2O + 0.0917461 L-Histidine + 0.281354 L-Isoleucine + 0.189029 Potassium + 0.436303 L-Leucine + 0.332324 L-Lysine + 0.148832 L-Methionine + 0.00840103 Magnesium + 0.000215957 5,10-Methylenetetrahydrofolate + 0.000669178 Mn2+ + 9.68419e-05 Menaquinol 8 + 0.00177318 Nicotinamide adenine dinucleotide + 0.000432883 Nicotinamide adenine dinucleotide phosphate + 0.179414 L-Phenylalanine + 0.214074 L-Proline + 0.000215957 Pyridoxal 5'-phosphate + 0.000215957 Riboflavin + 0.208977 L-Serine + 0.004201 Sulfate + 0.000215957 5,6,7,8-Tetrahydrofolate + 0.000215957 Thiamine diphosphate + 0.245675 L-Threonine + 0.0550478 L-Tryptophan + 0.133541 L-Tyrosine + 0.0968419 Undecaprenyl-diphospho-N-acetylmuramoyl-(N-acetylglucosamine)-L-ala-D-glu-meso-2,6-diaminopimeloyl-D-ala-D-ala + 0.139553 UTP + 0.409798 L-Valine + 0.000330231 Zinc => 52.2462 ADP + 52.2462 H+ + 52.242 Phosphate + 0.749462 Diphosphate in the cytosol. Biomass reaction, no gene assigned.
- 2 Reduced glutathione + S-Sulfo-L-cysteine <=> L-Cysteine + Oxidized glutathione + H+ + Sulfite in the cytosol. SCYSSL, no gene assigned.
- (S)-3-Hydroxydodecanoyl-CoA <=> H2O + Trans Dodec 2 enoyl CoA in the cytosol. 3 hydroxyacyl CoA dehydratase  3 hydroxydodecanoyl CoA, encoded by WP_093944201.1.
- Reduced FMN + Nicotinamide adenine dinucleotide phosphate => FMN + H+ + Nicotinamide adenine dinucleotide phosphate - reduced in the cytosol. NAD(P)H-flavin oxidoreductase (EC 1.5.1.39), encoded by WP_093944037.1.
- (S)-2-Acetolactate + H+ + Nicotinamide adenine dinucleotide phosphate - reduced => (R)-2,3-Dihydroxy-3-methylbutanoate + Nicotinamide adenine dinucleotide phosphate in the cytosol. Acetohydroxy acid isomeroreductase (EC 1.1.1.86), encoded by WP_093943341.1.
- 3-Oxohexanoyl-CoA + Coenzyme A => Acetyl-CoA + Butanoyl-CoA in the cytosol. 3-ketoacyl-CoA thiolase (EC 2.3.1.9), encoded by WP_093941286.1.
- 3-Oxooctanoyl-CoA + Coenzyme A => Acetyl-CoA + Hexanoyl-CoA (n-C6:0CoA) in the cytosol. 3-ketoacyl-CoA thiolase (EC 2.3.1.9), encoded by WP_093941286.1.
- 3-Oxodecanoyl-CoA + Coenzyme A => Acetyl-CoA + Octanoyl-CoA (n-C8:0CoA) in the cytosol. 3-ketoacyl-CoA thiolase (EC 2.3.1.9), encoded by WP_093941286.1.
- 3-Oxododecanoyl-CoA + Coenzyme A => Acetyl-CoA + Decanoyl-CoA (n-C10:0CoA) in the cytosol. 3-ketoacyl-CoA thiolase (EC 2.3.1.9), encoded by WP_093941286.1.
- 3-Oxotetradecanoyl-CoA + Coenzyme A => Acetyl-CoA + Dodecanoyl-CoA (n-C12:0CoA) in the cytosol. 3-ketoacyl-CoA thiolase (EC 2.3.1.9), encoded by WP_093941286.1.
- 3-Oxohexadecanoyl-CoA + Coenzyme A => Acetyl-CoA + Tetradecanoyl-CoA (n-C14:0CoA) in the cytosol. 3-ketoacyl-CoA thiolase (EC 2.3.1.9), encoded by WP_093941286.1.
- H+ + Nicotinamide adenine dinucleotide - reduced + O2 => Hydrogen peroxide + Nicotinamide adenine dinucleotide in the cytosol. NADH oxidase (EC 1.6.3.3), encoded by WP_093939629.1 and WP_093941925.1.
- 3-Phospho-D-glycerate <=> D-Glycerate 2-phosphate in the cytosol. Phosphoglycerate mutase (EC 5.4.2.12), encoded by WP_093940743.1.
- D-Glucose 6-phosphate + H2O => D-Glucose + Phosphate in the cytosol. PPGKr (EC 3.1.3.9), encoded by WP_093940769.1.

Genes: WP_093944545.1, WP_093944339.1, WP_093944757.1, WP_093944201.1, WP_093944037.1, WP_093943341.1, WP_093941286.1, WP_093939629.1, WP_093941925.1, WP_093940743.1, WP_093940769.1